Ascorbate and aldarate metabolism - Bipolaris zeicola
KEGG pathway bze00053
Organism: Bipolaris zeicola (Eukaryotes > Fungi > Ascomycetes > Dothideomycetes)
The steps and any description are KEGG's general ones. This genome's genes are matched to them by orthology.
Class: Metabolism > Carbohydrate metabolism

## Reactions
D-Glucuronate <=> L-Gulonate. L-Gulonate + NADP+ <=> D-Glucuronate + NADPH + H+ (R01481, EC 1.1.1.2). Catalysed by alcohol dehydrogenase (NADP+): COCCADRAFT_109624, COCCADRAFT_35593, COCCADRAFT_38692, COCCADRAFT_83099.
L-Gulonate <=> L-Gulono-1,4-lactone. L-Gulono-1,4-lactone + H2O <=> L-Gulonate (R02933, EC 3.1.1.17). Catalysed by gluconolactonase: COCCADRAFT_109740, COCCADRAFT_1851, COCCADRAFT_39274.
myo-Inositol => D-Glucuronate. myo-Inositol + Oxygen <=> D-Glucuronate + H2O (R01184, EC 1.13.99.1). Catalysed by inositol oxygenase: COCCADRAFT_89622.
D-Glucuronolactone <=> D-Glucarate. D-Glucuronolactone + NAD+ + 2 H2O <=> D-Glucarate + NADH + H+ (R02957, EC 1.2.1.3). Catalysed by aldehyde dehydrogenase (NAD+): COCCADRAFT_103662, COCCADRAFT_104402, COCCADRAFT_106502, COCCADRAFT_112171, COCCADRAFT_2153, COCCADRAFT_40769, COCCADRAFT_41438, COCCADRAFT_6211, COCCADRAFT_7575, COCCADRAFT_91077.
2,5-Dioxopentanoate <=> 2-Oxoglutarate. 2,5-Dioxopentanoate + NADP+ + H2O <=> 2-Oxoglutarate + NADPH + H+ (R00264, EC 1.2.1.3). Catalysed by aldehyde dehydrogenase (NAD+): COCCADRAFT_103662, COCCADRAFT_104402, COCCADRAFT_106502, COCCADRAFT_112171, COCCADRAFT_2153, COCCADRAFT_40769, COCCADRAFT_41438, COCCADRAFT_6211, COCCADRAFT_7575, COCCADRAFT_91077.
D-Arabinono-1,4-lactone => Dehydro-D-arabinono-1,4-lactone. D-Arabinono-1,4-lactone + Oxygen <=> Dehydro-D-arabinono-1,4-lactone + Hydrogen peroxide (R02715, EC 1.1.3.37). Catalysed by D-arabinono-1,4-lactone oxidase: COCCADRAFT_84782.
